Organism: Rattus norvegicus (translated from human by orthology)

Regulation collected from pathway and interaction resources:
- Binding partners, no direction known: B2m [HINT, Lit-BM-17; PMID 18164932, 24117177]; Col18a1 [IntAct, Lit-BM-17; PMID 24117177]; Col3a1 [HINT, HPRD; PMID 30078642, 12105202]; Plg [HINT, HPRD; PMID 10625689, 24117177]

Target: Pcolce
Identifier: Q5RJN2